# PEX11A
Organism: Homo sapiens
Evidence: text mining, prediction, high-throughput screens or automatic expansion of pathway diagrams; not curated as such by hand
Identifier: O75192
Protein name: Peroxisomal membrane protein 11A

Text-mined or predicted regulation:
1. Transcription factors without a cited paper, each regulates transcription of PEX11A: ETS1, HNF4A, STAT1, TFAP2C [PAZAR, DoRothEA confidence D]